Other glycan degradation - Pantoea phytobeneficialis
KEGG pathway ppho00511
Organism: Pantoea phytobeneficialis (Prokaryotes > Bacteria > Enterobacteria > Pantoea)
Derived from the reference map by orthology, which does not show that the pathway is active here.
Class: Metabolism > Glycan biosynthesis and metabolism

Genes:
- lacZ (CTZ24_04550): beta-galactosidase [K01190; EC 3.2.1.23]
- CTZ24_02730: beta-N-acetylhexosaminidase [K12373; EC 3.2.1.52]
- CTZ24_15465: beta-N-acetylhexosaminidase [K12373; EC 3.2.1.52]
